MapMan bin: Cytoskeleton organisation > microtubular network > microtubule dynamics > microtubule growth pause state regulator (SPR2)
Species: Zea mays
Database: MapMan bin assignment (PLAZA 5.0)
Identifier: 20.1.5.3
Parent bin: Cytoskeleton organisation > microtubular network > microtubule dynamics

Genes assigned to this bin (2):
- LOC103633238 (TORTIFOLIA1-like protein 1)
- LOC103647714 (microtubule-associated protein SPIRAL2-like)
